MapMan bin: Coenzyme metabolism > tetrahydrofolate metabolism > tetrahydrofolate (THF) interconversions > 5,10-methenyl-THF synthetase
Species: Oryza alta
Database: MapMan bin assignment (PLAZA 5.0)
Identifier: 7.5.7.3
Parent bin: Coenzyme metabolism > tetrahydrofolate metabolism > tetrahydrofolate (THF) interconversions

Genes assigned to this bin (2):
- GWHGAZTO013856
- GWHGAZTO065768
